7,8-dihydroneopterin triphosphate biosynthesis in Mycetomoellerius zeteki

Class: Cofactor biosynthesis. Proteins placed by automatic annotation (unreviewed entries).

Sub-pathway: 7,8-dihydroneopterin triphosphate from GTP
Step 1 of 1: GTP cyclohydrolase I (EC 3.5.4.16). Genes: ALC60_11566 (A0A151WNR5)
  GTP + H2O = 7,8-dihydroneopterin 3'-triphosphate + formate + H(+) [RHEA:17473]
